A KEGG organism pathway
Organism: Streptococcus pluranimalium (Prokaryotes > Bacteria > Bacilli > Streptococcus)
Derived from the reference map by orthology, which does not show that the pathway is active here.

[Reaction sequence 1 (genes listed for only part of it)]
(1) D-Glucose 1-phosphate => UDP-glucose. UTP + D-Glucose 1-phosphate <=> Diphosphate + UDP-glucose (R00289, EC 2.7.7.9). Catalysed by UTP--glucose-1-phosphate uridylyltransferase: galU (C0J00_01340).
(2) UDP-glucose => Amylose. Reaction R00292. No gene is listed for this step.
(3) From the substrate of step 1: D-Glucose 1-phosphate => ADP-glucose. ATP + D-Glucose 1-phosphate <=> Diphosphate + ADP-glucose (R00948, EC 2.7.7.27). Catalysed by glucose-1-phosphate adenylyltransferase: glgD (C0J00_06630), C0J00_06635.
(4) ADP-glucose => Amylose. ADP-glucose + Amylose <=> ADP + Amylose (R02421, EC 2.4.1.21). Catalysed by starch synthase: C0J00_06625.
(5) Amylose <=> Starch (R02110, EC 2.4.1.18). Catalysed by 1,4-alpha-glucan branching enzyme: C0J00_06640.

[Reaction sequence 2]
(1) Starch => D-Glucose 1-phosphate. Starch + Orthophosphate <=> Amylose + D-Glucose 1-phosphate (R02111, EC 2.4.1.1). Catalysed by glycogen phosphorylase: C0J00_04505; 4-alpha-glucanotransferase: malQ (C0J00_04500); pullulanase: pulA (C0J00_06645).
(2) D-Glucose 1-phosphate <=> D-Glucose 6-phosphate (R08639, EC 5.4.2.2). Catalysed by phosphoglucomutase: C0J00_05190.

[Further reactions]
* D-Glucose => D-Glucose 6-phosphate. ATP + D-Glucose <=> ADP + D-Glucose 6-phosphate (R00299, EC 2.7.1.2). Catalysed by glucokinase: C0J00_07645.
* D-Glucose 6-phosphate <=> D-Fructose 6-phosphate (R00771, EC 5.3.1.9). Catalysed by glucose-6-phosphate isomerase: C0J00_09975.
* alpha,alpha'-Trehalose 6-phosphate => D-Glucose + D-Glucose 6-phosphate. H2O + alpha,alpha'-Trehalose 6-phosphate <=> D-Glucose + D-Glucose 6-phosphate (R00837, EC 3.2.1.93). Catalysed by trehalose-6-phosphate hydrolase: treC (C0J00_09730).
* alpha,alpha-Trehalose => alpha,alpha'-Trehalose 6-phosphate. alpha,alpha-Trehalose + Protein N(pi)-phospho-L-histidine <=> alpha,alpha'-Trehalose 6-phosphate + Protein histidine (R02780, EC 2.7.1.201). Catalysed by trehalose PTS system EIIBC or EIIBCA component: C0J00_09735.
* Cellobiose => 6-Phospho-beta-D-glucosyl-(1,4)-D-glucose. Protein N(pi)-phospho-L-histidine + Cellobiose <=> Protein histidine + 6-Phospho-beta-D-glucosyl-(1,4)-D-glucose (R11172, EC 2.7.1.205). Catalysed by cellobiose PTS system EIIA component: celC (C0J00_03580); cellobiose PTS system EIIB component: celB (C0J00_03570); cellobiose PTS system EIIC component: C0J00_03565, C0J00_03590.
* 6-Phospho-beta-D-glucosyl-(1,4)-D-glucose => D-Glucose 6-phosphate + D-Glucose. 6-Phospho-beta-D-glucosyl-(1,4)-D-glucose + H2O <=> D-Glucose + D-Glucose 6-phosphate (R00839, EC 3.2.1.86). Catalysed by 6-phospho-beta-glucosidase: C0J00_03500, C0J00_03510, C0J00_03530, C0J00_03560, C0J00_03605, C0J00_03620.
* Starch <=> Dextrin + Maltose (R02112, EC 3.2.1.1). Catalysed by alpha-amylase: C0J00_02735.
* Maltose => Maltose 6'-phosphate. Protein N(pi)-phospho-L-histidine + Maltose <=> Protein histidine + Maltose 6'-phosphate (R04111, EC 2.7.1.208). Catalysed by maltose PTS system EIICB or EIICBA component: C0J00_09810.
* Maltose 6'-phosphate => Maltose. Maltose 6'-phosphate + H2O <=> Maltose + Orthophosphate (R10486, EC 3.1.3.90). Catalysed by maltose 6'-phosphate phosphatase: C0J00_09805.
* Maltose => D-Glucose + Amylose. Amylose + n D-Glucose <=> n Maltose (R05196, EC 2.4.1.25). Catalysed by 4-alpha-glucanotransferase: malQ.
* Maltodextrin => Maltose. Maltodextrin + H2O <=> Maltose (R11262, EC 3.2.1.1). Catalysed by alpha-amylase: C0J00_02735.
* Sucrose => D-Glucose + D-Fructose. Sucrose + H2O <=> D-Fructose + D-Glucose (R00801, EC 3.2.1.26). Catalysed by beta-fructofuranosidase: C0J00_02695, C0J00_08375.
* D-Fructose => D-Fructose 6-phosphate. ATP + D-Fructose <=> ADP + D-Fructose 6-phosphate (R00760, EC 2.7.1.4). Catalysed by fructokinase: C0J00_08365.
* Sucrose => Sucrose 6-phosphate. Sucrose + Protein N(pi)-phospho-L-histidine <=> Sucrose 6-phosphate + Protein histidine (R00811, EC 2.7.1.211). Catalysed by sucrose PTS system EIIBCA or EIIBC component: C0J00_08370.
* Sucrose 6-phosphate => D-Fructose + D-Glucose 6-phosphate. Sucrose 6-phosphate + H2O <=> D-Fructose + D-Glucose 6-phosphate (R03921, EC 3.2.1.26). Catalysed by beta-fructofuranosidase: C0J00_02695, C0J00_08375.

This pathway is Starch and sucrose metabolism - Streptococcus pluranimalium.
KEGG pathway splr00500
Class: Metabolism > Carbohydrate metabolism

[Modules complete in this genome]
* Glycogen degradation, glycogen => glucose-6P (M00855)
* Glycogen biosynthesis, glucose-1P => glycogen/starch (M00854)
